A KEGG organism pathway
Organism: Macrococcoides caseolyticum (Prokaryotes > Bacteria > Bacilli > Macrococcoides)
The steps and any description are KEGG's general ones. This genome's genes are matched to them by orthology.

Reaction sequence 1:
1) L-Arginine => Agmatine. L-Arginine <=> Agmatine + CO2 (R00566, EC 4.1.1.19). Catalysed by arginine decarboxylase: MCCL_1661.
2) Agmatine => Putrescine. Agmatine + H2O <=> Putrescine + Urea (R01157, EC 3.5.3.11). Catalysed by agmatinase: MCCL_1664.
3) New starting compound: S-Adenosyl-L-methionine => S-Adenosylmethioninamine. S-Adenosyl-L-methionine + H+ <=> S-Adenosylmethioninamine + CO2 (R00178, EC 4.1.1.50). Catalysed by S-adenosylmethionine decarboxylase: MCCL_1662.
4) S-Adenosylmethioninamine + Putrescine => Spermidine. S-Adenosylmethioninamine + Putrescine <=> 5'-Methylthioadenosine + Spermidine (R01920, EC 2.5.1.16). Catalysed by spermidine synthase: MCCL_1663.

Reaction sequence 2:
1) L-Ornithine <=> L-Glutamate 5-semialdehyde. L-Ornithine + 2-Oxoglutarate <=> L-Glutamate 5-semialdehyde + L-Glutamate (R00667, EC 2.6.1.13). Catalysed by ornithine--oxo-acid transaminase: MCCL_0583.
2) L-Glutamate 5-semialdehyde <=> (S)-1-Pyrroline-5-carboxylate. L-Glutamate 5-semialdehyde <=> (S)-1-Pyrroline-5-carboxylate + H2O (R03314). Non-enzymatic.
3) (S)-1-Pyrroline-5-carboxylate <=> L-Proline. L-Proline + NAD+ <=> (S)-1-Pyrroline-5-carboxylate + NADH + H+ (R01248, EC 1.5.1.2). Catalysed by pyrroline-5-carboxylate reductase: MCCL_1152. Alternatively: L-Proline + NADP+ <=> (S)-1-Pyrroline-5-carboxylate + NADPH + H+ (R01251, EC 1.5.1.2). Catalysed by pyrroline-5-carboxylate reductase: MCCL_1152.
4) L-Proline => (S)-1-Pyrroline-5-carboxylate. L-Proline + Quinone <=> (S)-1-Pyrroline-5-carboxylate + Hydroquinone (R01253, EC 1.5.5.2). Catalysed by proline dehydrogenase: MCCL_1451.

Further reactions:
  N4-Acetylaminobutanal => 4-Acetamidobutanoate. N4-Acetylaminobutanal + NAD+ + H2O <=> 4-Acetamidobutanoate + NADH + H+ (R05050, EC 1.2.1.3). Catalysed by aldehyde dehydrogenase (NAD+): aldA (MCCL_0390).
  L-Glutamate 5-semialdehyde => L-Glutamate. L-Glutamate 5-semialdehyde + NADP+ + H2O <=> L-Glutamate + NADPH + H+ (R13148, EC 1.2.1.88). Catalysed by 1-pyrroline-5-carboxylate dehydrogenase: MCCL_0582.
  L-Arginine => L-Ornithine. L-Arginine + H2O <=> L-Ornithine + Urea (R00551, EC 3.5.3.1). Catalysed by arginase: MCCL_0318.
  N(omega)-Hydroxyarginine => Nitric oxide. 2 N(omega)-Hydroxyarginine + Reduced flavodoxin + 2 Oxygen <=> 2 L-Citrulline + 2 Nitric oxide + Oxidized flavodoxin + 2 H2O (R11713, EC 1.14.14.47). Catalysed by nitric-oxide synthase, bacterial: MCCL_1651.
  L-Arginine => N(omega)-Hydroxyarginine. 2 L-Arginine + 2 Reduced flavodoxin + 2 Oxygen <=> 2 N(omega)-Hydroxyarginine + 2 Oxidized flavodoxin + 2 H2O (R11712, EC 1.14.14.47). Catalysed by nitric-oxide synthase, bacterial: MCCL_1651.
  4-Aminobutyraldehyde => 4-Aminobutanoate. 4-Aminobutyraldehyde + NADP+ + H2O <=> 4-Aminobutanoate + NADPH + H+ (R01986, EC 1.2.1.3). Catalysed by aldehyde dehydrogenase (NAD+): aldA.
  4-Aminobutyraldehyde => 4-Aminobutanoate. 4-Aminobutyraldehyde + NAD+ + H2O <=> 4-Aminobutanoate + NADH + H+ (R02549, EC 1.2.1.3). Catalysed by aldehyde dehydrogenase (NAD+): aldA.
  Putrescine => N-Acetylputrescine. Acetyl-CoA + Putrescine <=> CoA + N-Acetylputrescine (R01154, EC 2.3.1.57). Catalysed by diamine N-acetyltransferase: MCCL_0856.
  L-Glutamate 5-semialdehyde => L-Glutamate. L-Glutamate 5-semialdehyde + NAD+ + H2O <=> L-Glutamate + NADH + H+ (R00245, EC 1.2.1.88). Catalysed by 1-pyrroline-5-carboxylate dehydrogenase: MCCL_0582.
  (S)-1-Pyrroline-5-carboxylate => L-Glutamate. (S)-1-Pyrroline-5-carboxylate + NAD+ + 2 H2O <=> L-Glutamate + NADH + H+ (R00707, EC 1.2.1.88). Catalysed by 1-pyrroline-5-carboxylate dehydrogenase: MCCL_0582.
  L-1-Pyrroline-3-hydroxy-5-carboxylate => Hydroxyproline. Hydroxyproline + NAD+ <=> L-1-Pyrroline-3-hydroxy-5-carboxylate + NADH + H+ (R03291, EC 1.5.1.2). Catalysed by pyrroline-5-carboxylate reductase: MCCL_1152.
  L-1-Pyrroline-3-hydroxy-5-carboxylate => Hydroxyproline. Hydroxyproline + NADP+ <=> L-1-Pyrroline-3-hydroxy-5-carboxylate + NADPH + H+ (R03293, EC 1.5.1.2). Catalysed by pyrroline-5-carboxylate reductase: MCCL_1152.
  L-4-Hydroxyglutamate semialdehyde => L-erythro-4-Hydroxyglutamate. L-erythro-4-Hydroxyglutamate + NADH + H+ <=> L-4-Hydroxyglutamate semialdehyde + NAD+ + H2O (R05051, EC 1.2.1.88). Catalysed by 1-pyrroline-5-carboxylate dehydrogenase: MCCL_0582.
  L-1-Pyrroline-3-hydroxy-5-carboxylate => L-erythro-4-Hydroxyglutamate. L-1-Pyrroline-3-hydroxy-5-carboxylate + NAD+ + 2 H2O <=> L-erythro-4-Hydroxyglutamate + NADH + H+ (R04444, EC 1.2.1.88). Catalysed by 1-pyrroline-5-carboxylate dehydrogenase: MCCL_0582.
  L-1-Pyrroline-3-hydroxy-5-carboxylate => L-erythro-4-Hydroxyglutamate. L-1-Pyrroline-3-hydroxy-5-carboxylate + NADP+ + 2 H2O <=> L-erythro-4-Hydroxyglutamate + NADPH + H+ (R04445, EC 1.2.1.88). Catalysed by 1-pyrroline-5-carboxylate dehydrogenase: MCCL_0582.

This pathway is Arginine and proline metabolism - Macrococcoides caseolyticum.
KEGG pathway mcl00330
Class: Metabolism > Amino acid metabolism

Modules complete in this genome:
  Polyamine biosynthesis, arginine => agmatine => putrescine => spermidine (M00133)
  Proline degradation, proline => glutamate (M00970)
  Proline metabolism (M00972)
